# Sesn2
Organism: Mus musculus (translated from human by orthology)
Evidence: text mining, prediction, high-throughput screens or automatic expansion of pathway diagrams; not curated as such by hand
Identifier: P58043
Protein name: Sestrin-2

Text-mined or predicted regulation:
Transcription factors without a cited paper, each regulates transcription of Sesn2: Atf4 [ReMap, DoRothEA confidence D]; Cebpa, Egr1, Ets1, Fos, Hnf4a, Stat1, Tfap2c [PAZAR, DoRothEA confidence D]; Cebpb [ENCODE-proximal]